Lipid metabolism > fatty acid biosynthesis > plastidial fatty acid synthase (ptFAS) system > ketoacyl-ACP synthase (ptKAS) activities > ketoacyl-ACP synthase II
Schrenkiella parvula, MapMan bin assignment (PLAZA 5.0)

Identifier: 5.1.4.2.2
Parent bin: Lipid metabolism > fatty acid biosynthesis > plastidial fatty acid synthase (ptFAS) system > ketoacyl-ACP synthase (ptKAS) activities

Genes assigned to this bin (2):
- Sp5g30100
- Sp1g17170
